IMP biosynthesis via de novo pathway in Paraclostridium bifermentans

Class: Purine metabolism. Proteins placed by automatic annotation (unreviewed entries).

Sub-pathway: IMP from 5-formamido-1-(5-phospho-D-ribosyl)imidazole-4-carboxamide
Step 1 of 1: IMP cyclohydrolase (EC 3.5.4.10); phosphoribosylaminoimidazolecarboxamide formyltransferase (EC 2.1.2.3). Genes: purH (D4A35_11565, A0A5P3XH55)
  IMP + H2O = 5-formamido-1-(5-phospho-D-ribosyl)imidazole-4-carboxamide [RHEA:18445]
  (6R)-10-formyltetrahydrofolate + 5-amino-1-(5-phospho-beta-D-ribosyl)imidazole-4-carboxamide = 5-formamido-1-(5-phospho-D-ribosyl)imidazole-4-carboxamide + (6S)-5,6,7,8-tetrahydrofolate [RHEA:22192]

Sub-pathway: N(1)-(5-phospho-D-ribosyl)glycinamide from 5-phospho-alpha-D-ribose 1-diphosphate
Step 1 of 2: amidophosphoribosyltransferase (EC 2.4.2.14). Genes: purF (D4A35_11550, A0A5P3XH30), purF (D4A35_17610, A0A5P3XJW4)
  5-phospho-beta-D-ribosylamine + L-glutamate + diphosphate = 5-phospho-alpha-D-ribose 1-diphosphate + L-glutamine + H2O [RHEA:14905]
Step 2 of 2: phosphoribosylamine--glycine ligase (EC 6.3.4.13). Genes: purD (D4A35_11570, A0A5P3XGJ8)
  5-phospho-beta-D-ribosylamine + glycine + ATP = N(1)-(5-phospho-beta-D-ribosyl)glycinamide + ADP + phosphate + H(+) [RHEA:17453]

Sub-pathway: N(2)-formyl-N(1)-(5-phospho-D-ribosyl)glycinamide from N(1)-(5-phospho-D-ribosyl)glycinamide (10-formyl THF route)
Step 1 of 1: phosphoribosylglycinamide formyltransferase 1 (EC 2.1.2.2). Genes: purN (D4A35_11560, A0A5P3XGW5)
  N(1)-(5-phospho-beta-D-ribosyl)glycinamide + (6R)-10-formyltetrahydrofolate = N(2)-formyl-N(1)-(5-phospho-beta-D-ribosyl)glycinamide + (6S)-5,6,7,8-tetrahydrofolate + H(+) [RHEA:15053]

Sub-pathway: 5-amino-1-(5-phospho-D-ribosyl)imidazole from N(2)-formyl-N(1)-(5-phospho-D-ribosyl)glycinamide
Step 2 of 2: phosphoribosylformylglycinamidine cyclo-ligase (EC 6.3.3.1). Genes: purM (D4A35_11555, A0A5P3XH43)
  2-formamido-N(1)-(5-O-phospho-beta-D-ribosyl)acetamidine + ATP = 5-amino-1-(5-phospho-beta-D-ribosyl)imidazole + ADP + phosphate + H(+) [RHEA:23032]

Sub-pathway: 5-amino-1-(5-phospho-D-ribosyl)imidazole-4-carboxylate from 5-amino-1-(5-phospho-D-ribosyl)imidazole (N5-CAIR route)
Step 2 of 2: 5-(carboxyamino)imidazole ribonucleotide mutase (EC 5.4.99.18). Genes: purE (D4A35_11540, A0A5P3XGI7)
  5-carboxyamino-1-(5-phospho-D-ribosyl)imidazole + H(+) = 5-amino-1-(5-phospho-D-ribosyl)imidazole-4-carboxylate [RHEA:13193]

Sub-pathway: 5-amino-1-(5-phospho-D-ribosyl)imidazole-4-carboxamide from 5-amino-1-(5-phospho-D-ribosyl)imidazole-4-carboxylate
Step 1 of 2: phosphoribosylaminoimidazolesuccinocarboxamide synthase (EC 6.3.2.6). Genes: purC (D4A35_11545, A0A5P3XGT4)
  5-amino-1-(5-phospho-D-ribosyl)imidazole-4-carboxylate + L-aspartate + ATP = (2S)-2-[5-amino-1-(5-phospho-beta-D-ribosyl)imidazole-4-carboxamido]succinate + ADP + phosphate + 2 H(+) [RHEA:22628]
Step 2 of 2: adenylosuccinate lyase (EC 4.3.2.2). Genes: D4A35_05260 (A0A5P3XB73)
  N(6)-(1,2-dicarboxyethyl)-AMP = fumarate + AMP [RHEA:16853]
  (2S)-2-[5-amino-1-(5-phospho-beta-D-ribosyl)imidazole-4-carboxamido]succinate = 5-amino-1-(5-phospho-beta-D-ribosyl)imidazole-4-carboxamide + fumarate [RHEA:23920]
